DTTP biosynthesis in Drosophila simulans

Class: Pyrimidine metabolism. Proteins placed by automatic annotation (unreviewed entries).

Other members. Genes: Dsim\GD22790 (Dsim_GD22790, B4Q910)
